A KEGG organism pathway
Organism: Brevundimonas vesicularis (Prokaryotes > Bacteria > Alphaproteobacteria > Brevundimonas)
Projected from a reference pathway through KEGG orthologs, so not all of it need apply to this organism.

Genes:
- CEP68_06655: RNA pyrophosphohydrolase [K08311; EC 3.6.1.-]
- CEP68_01130: ribonuclease E/G [K08300; EC 3.1.26.12]
- CEP68_16200: phosphopyruvate hydratase [K01689; EC 4.2.1.11]
- pnp (CEP68_08125): polyribonucleotide nucleotidyltransferase [K00962; EC 2.7.7.8]
- CEP68_04195: ATP-dependent helicase [K11927; EC 5.6.2.7]
- rnr (CEP68_14295): ribonuclease R [K12573; EC 3.1.13.1]
- CEP68_04550: DEAD/DEAH box helicase [K05592; EC 5.6.2.7]
- recQ (CEP68_09840): DNA helicase RecQ [K03654; EC 5.6.2.4]
- rho (CEP68_08470): transcription termination factor Rho [K03628]
- CEP68_00355: ribonuclease J [K12574; EC 3.1.-.-]
- CEP68_15480: MBL fold metallo-hydrolase [K12574; EC 3.1.-.-]
- CEP68_08415: molecular chaperone DnaK [K04043]
- groL (CEP68_09875): chaperonin GroEL [K04077; EC 5.6.1.7]
- CEP68_16115: RNA chaperone Hfq [K03666]
- CEP68_14465: RNA degradosome polyphosphate kinase [K00937; EC 2.7.4.1]
- ppk2 (CEP68_10755): polyphosphate kinase 2 [K22468; EC 2.7.4.34]
- CEP68_02840: CCA tRNA nucleotidyltransferase [K00970; EC 2.7.7.19]

Name of this pathway: RNA degradation - Brevundimonas vesicularis
KEGG pathway bvc03018
Class: Genetic Information Processing > Folding, sorting and degradation
